# Lj6g3v1720570 targets

Organism: Lotus japonicus
Source: PlantRegMap
Method: promoter scan with the factor's binding motif, no further support

Genes with the motif in their promoter (888):
Lj0g3v0003549 Lj0g3v0003719 Lj0g3v0007089 Lj0g3v0007419 Lj0g3v0008839 Lj0g3v0009409 Lj0g3v0010729 Lj0g3v0010889 Lj0g3v0011919 Lj0g3v0013359 Lj0g3v0013749 Lj0g3v0013909 Lj0g3v0013979 Lj0g3v0015459 Lj0g3v0015849 Lj0g3v0017249 Lj0g3v0018799 Lj0g3v0022619 Lj0g3v0022629 Lj0g3v0022819 Lj0g3v0024689 Lj0g3v0024729 Lj0g3v0026829 Lj0g3v0034689 Lj0g3v0036179
Lj0g3v0038769 Lj0g3v0039639 Lj0g3v0040089 Lj0g3v0040139 Lj0g3v0040229 Lj0g3v0041299 Lj0g3v0041329 Lj0g3v0041879 Lj0g3v0041889 Lj0g3v0042009 Lj0g3v0045869 Lj0g3v0046049 Lj0g3v0046479 Lj0g3v0047199 Lj0g3v0047209 Lj0g3v0047859 Lj0g3v0047989 Lj0g3v0050309 Lj0g3v0050689 Lj0g3v0050709 Lj0g3v0050739 Lj0g3v0053909 Lj0g3v0055689 Lj0g3v0058389 Lj0g3v0059549.2
Lj0g3v0059969 Lj0g3v0061919 Lj0g3v0062559 Lj0g3v0062799 Lj0g3v0064599 Lj0g3v0066769 Lj0g3v0071339 Lj0g3v0073429 Lj0g3v0074849 Lj0g3v0076389 Lj0g3v0077529 Lj0g3v0079039 Lj0g3v0081009 Lj0g3v0081019 Lj0g3v0081029 Lj0g3v0081529 Lj0g3v0081899 Lj0g3v0082139 Lj0g3v0082229 Lj0g3v0082789 Lj0g3v0086889 Lj0g3v0089019 Lj0g3v0089949 Lj0g3v0091429 Lj0g3v0093189
Lj0g3v0093319 Lj0g3v0093459 Lj0g3v0093599 Lj0g3v0094289 Lj0g3v0094299 Lj0g3v0094409 Lj0g3v0095199 Lj0g3v0095329 Lj0g3v0095639 Lj0g3v0095849 Lj0g3v0097879 Lj0g3v0099679 Lj0g3v0100239 Lj0g3v0100879 Lj0g3v0102269 Lj0g3v0102559 Lj0g3v0104519 Lj0g3v0106469 Lj0g3v0106739 Lj0g3v0106939 Lj0g3v0107529 Lj0g3v0109179 Lj0g3v0109199.2 Lj0g3v0109289 Lj0g3v0109539
Lj0g3v0110669 Lj0g3v0111629 Lj0g3v0111939 Lj0g3v0112549 Lj0g3v0112969 Lj0g3v0115989 Lj0g3v0116269 Lj0g3v0116989 Lj0g3v0119719 Lj0g3v0121859 Lj0g3v0122609 Lj0g3v0123639 Lj0g3v0123649 Lj0g3v0125149 Lj0g3v0125169 Lj0g3v0125189.2 Lj0g3v0125279 Lj0g3v0127359 Lj0g3v0129309 Lj0g3v0132809 Lj0g3v0133249 Lj0g3v0133849 Lj0g3v0135199 Lj0g3v0135439 Lj0g3v0137029
Lj0g3v0137339 Lj0g3v0139149 Lj0g3v0139949 Lj0g3v0140799 Lj0g3v0142129 Lj0g3v0142139 Lj0g3v0142589 Lj0g3v0144219 Lj0g3v0144299 Lj0g3v0146919 Lj0g3v0147019 Lj0g3v0149639 Lj0g3v0150479 Lj0g3v0151169 Lj0g3v0151179 Lj0g3v0154359 Lj0g3v0159069 Lj0g3v0160309 Lj0g3v0160589 Lj0g3v0160969 Lj0g3v0161519 Lj0g3v0162559 Lj0g3v0163249 Lj0g3v0163639 Lj0g3v0165779
Lj0g3v0166629 Lj0g3v0167599 Lj0g3v0167719 Lj0g3v0169109 Lj0g3v0170369 Lj0g3v0170379 Lj0g3v0170389 Lj0g3v0170609 Lj0g3v0171689 Lj0g3v0171899 Lj0g3v0173219 Lj0g3v0173299 Lj0g3v0173949 Lj0g3v0175289 Lj0g3v0175299 Lj0g3v0176579 Lj0g3v0177129 Lj0g3v0177689 Lj0g3v0179429 Lj0g3v0180059 Lj0g3v0181489 Lj0g3v0184079 Lj0g3v0184089 Lj0g3v0184669 Lj0g3v0185039
Lj0g3v0185409 Lj0g3v0187179 Lj0g3v0187619 Lj0g3v0188559 Lj0g3v0188719 Lj0g3v0190739 Lj0g3v0190809 Lj0g3v0191829 Lj0g3v0193699 Lj0g3v0194809 Lj0g3v0194929 Lj0g3v0195979 Lj0g3v0196809 Lj0g3v0198639 Lj0g3v0202439 Lj0g3v0202449 Lj0g3v0203429 Lj0g3v0203459 Lj0g3v0204679 Lj0g3v0204709 Lj0g3v0206809 Lj0g3v0207269 Lj0g3v0207939 Lj0g3v0208499 Lj0g3v0212319
Lj0g3v0214649 Lj0g3v0216059 Lj0g3v0216069 Lj0g3v0216829 Lj0g3v0217089 Lj0g3v0217109 Lj0g3v0217399 Lj0g3v0218019 Lj0g3v0221899 Lj0g3v0222929 Lj0g3v0222939 Lj0g3v0223199.2 Lj0g3v0223199.3 Lj0g3v0224469 Lj0g3v0224599 Lj0g3v0226559 Lj0g3v0230449 Lj0g3v0231289 Lj0g3v0232089 Lj0g3v0233899 Lj0g3v0233959 Lj0g3v0233969 Lj0g3v0235399 Lj0g3v0235459 Lj0g3v0235469
Lj0g3v0236609 Lj0g3v0236659 Lj0g3v0236969 Lj0g3v0239139 Lj0g3v0239929 Lj0g3v0240199 Lj0g3v0240449 Lj0g3v0241499 Lj0g3v0241729 Lj0g3v0241789 Lj0g3v0242609 Lj0g3v0242919 Lj0g3v0245079 Lj0g3v0245289 Lj0g3v0245319 Lj0g3v0247169 Lj0g3v0249189 Lj0g3v0249869 Lj0g3v0251039 Lj0g3v0252369 Lj0g3v0252599 Lj0g3v0253179 Lj0g3v0254099 Lj0g3v0257229 Lj0g3v0257849
Lj0g3v0258259 Lj0g3v0259579 Lj0g3v0259699 Lj0g3v0260219 Lj0g3v0260339 Lj0g3v0261369 Lj0g3v0263919 Lj0g3v0266149 Lj0g3v0266569 Lj0g3v0266579 Lj0g3v0268139 Lj0g3v0268379 Lj0g3v0268929 Lj0g3v0269669 Lj0g3v0270259 Lj0g3v0271159 Lj0g3v0271369 Lj0g3v0271669 Lj0g3v0272609 Lj0g3v0272619 Lj0g3v0272789 Lj0g3v0275489 Lj0g3v0277579 Lj0g3v0280439 Lj0g3v0281719
Lj0g3v0281839 Lj0g3v0282019 Lj0g3v0282569 Lj0g3v0285889 Lj0g3v0286429 Lj0g3v0288619 Lj1g3v0013250 Lj1g3v0052120 Lj1g3v0179920 Lj1g3v0179930 Lj1g3v0180970 Lj1g3v0244370 Lj1g3v0246870 Lj1g3v0264330 Lj1g3v0268760 Lj1g3v0268770 Lj1g3v0269020 Lj1g3v0270320 Lj1g3v0270330 Lj1g3v0270540 Lj1g3v0293690 Lj1g3v0295830 Lj1g3v0295840 Lj1g3v0318120 Lj1g3v0375290
Lj1g3v0395860 Lj1g3v0415260 Lj1g3v0415900 Lj1g3v0415910 Lj1g3v0415920 Lj1g3v0579600 Lj1g3v0705290 Lj1g3v0786110 Lj1g3v0862930 Lj1g3v0887590 Lj1g3v0913170 Lj1g3v1063570 Lj1g3v1112790 Lj1g3v1112820 Lj1g3v1169730 Lj1g3v1183540 Lj1g3v1183550 Lj1g3v1222410 Lj1g3v1304780 Lj1g3v1305800 Lj1g3v1316960 Lj1g3v1363260 Lj1g3v1386440 Lj1g3v1387000 Lj1g3v1525930
Lj1g3v1560100 Lj1g3v1638550 Lj1g3v1686700 Lj1g3v1786110 Lj1g3v1787470 Lj1g3v1787620 Lj1g3v1787870 Lj1g3v1788070 Lj1g3v1798560 Lj1g3v1841220 Lj1g3v1931330 Lj1g3v1966190 Lj1g3v1991750 Lj1g3v2035210 Lj1g3v2035220 Lj1g3v2063150 Lj1g3v2063230 Lj1g3v2068720 Lj1g3v2112640 Lj1g3v2124910 Lj1g3v2127260 Lj1g3v2156610 Lj1g3v2251590 Lj1g3v2268470 Lj1g3v2297570
Lj1g3v2297580 Lj1g3v2312960 Lj1g3v2337900 Lj1g3v2404340 Lj1g3v2448130 Lj1g3v2502560 Lj1g3v2546210 Lj1g3v2582280 Lj1g3v2609250 Lj1g3v2611340 Lj1g3v2623740 Lj1g3v2624870 Lj1g3v2627530 Lj1g3v2646150 Lj1g3v2660380 Lj1g3v2752470 Lj1g3v2809190 Lj1g3v2809340 Lj1g3v2873810 Lj1g3v2953640 Lj1g3v2965860 Lj1g3v2979170 Lj1g3v2980330 Lj1g3v3008790 Lj1g3v3024170
Lj1g3v3076180 Lj1g3v3078230 Lj1g3v3137680 Lj1g3v3137700 Lj1g3v3137910 Lj1g3v3233400 Lj1g3v3317300 Lj1g3v3328790 Lj1g3v3329140 Lj1g3v3329220 Lj1g3v3330050 Lj1g3v3354460 Lj1g3v3381220 Lj1g3v3444030 Lj1g3v3444070 Lj1g3v3444300 Lj1g3v3594990 Lj1g3v3641990 Lj1g3v3646570 Lj1g3v3646580 Lj1g3v3690420 Lj1g3v3754820 Lj1g3v3765030 Lj1g3v3834390 Lj1g3v3846930
Lj1g3v3902490 Lj1g3v3902970 Lj1g3v3917800 Lj1g3v3975220 Lj1g3v3975830 Lj1g3v4047310 Lj1g3v4069380 Lj1g3v4139540 Lj1g3v4156070 Lj1g3v4182250 Lj1g3v4226800 Lj1g3v4241150 Lj1g3v4251200 Lj1g3v4252310 Lj1g3v4275450 Lj1g3v4288890 Lj1g3v4289020 Lj1g3v4317470 Lj1g3v4419810 Lj1g3v4419820 Lj1g3v4420020 Lj1g3v4454670 Lj1g3v4528680 Lj1g3v4578840 Lj1g3v4590760.3
Lj1g3v4590770 Lj1g3v4590780 Lj1g3v4657820 Lj1g3v4690390 Lj1g3v4717380 Lj1g3v4723790 Lj1g3v4729070 Lj1g3v4752500 Lj1g3v4753080 Lj1g3v4764170 Lj1g3v4790690 Lj1g3v4831760 Lj1g3v4875720 Lj1g3v4917400 Lj1g3v4919800 Lj1g3v4931440 Lj1g3v4955340 Lj1g3v4998500 Lj1g3v5060400 Lj1g3v5062630 Lj2g3v0093580 Lj2g3v0125120 Lj2g3v0205660 Lj2g3v0227000 Lj2g3v0276610
Lj2g3v0343880 Lj2g3v0343890 Lj2g3v0435450 Lj2g3v0473830 Lj2g3v0571360 Lj2g3v0571690 Lj2g3v0609790 Lj2g3v0636730 Lj2g3v0704830 Lj2g3v0743220 Lj2g3v0777060 Lj2g3v0782650 Lj2g3v0879020 Lj2g3v0911690 Lj2g3v0914440 Lj2g3v0914830 Lj2g3v0915120 Lj2g3v0932660 Lj2g3v0933940 Lj2g3v1012800 Lj2g3v1034640 Lj2g3v1068630 Lj2g3v1068690 Lj2g3v1155190 Lj2g3v1169930
Lj2g3v1169940 Lj2g3v1254030 Lj2g3v1277500 Lj2g3v1349410 Lj2g3v1349510 Lj2g3v1368220 Lj2g3v1375550 Lj2g3v1467610 Lj2g3v1468430 Lj2g3v1520910 Lj2g3v1535100 Lj2g3v1535110 Lj2g3v1549590 Lj2g3v1560820 Lj2g3v1573110 Lj2g3v1643250 Lj2g3v1645550 Lj2g3v1646590 Lj2g3v1693170 Lj2g3v1734810 Lj2g3v1756040 Lj2g3v1757300 Lj2g3v1778690 Lj2g3v1828620 Lj2g3v1902070
Lj2g3v1903260 Lj2g3v1952990 Lj2g3v1953000 Lj2g3v1968390 Lj2g3v1978580 Lj2g3v1985190 Lj2g3v1988820 Lj2g3v1988980 Lj2g3v2002800 Lj2g3v2016210 Lj2g3v2017660 Lj2g3v2082320 Lj2g3v2084400 Lj2g3v2087590 Lj2g3v2087890 Lj2g3v2183330 Lj2g3v2414780 Lj2g3v2485690 Lj2g3v2554840 Lj2g3v2660400 Lj2g3v2661530 Lj2g3v2661780 Lj2g3v2844820 Lj2g3v2959580 Lj2g3v3070870
Lj2g3v3070880 Lj2g3v3088340 Lj2g3v3109850 Lj2g3v3150890 Lj2g3v3261210 Lj2g3v3335040 Lj2g3v3339100 Lj2g3v3413290 Lj3g3v0002070 Lj3g3v0139440 Lj3g3v0259410 Lj3g3v0270540 Lj3g3v0323270 Lj3g3v0323570 Lj3g3v0335680 Lj3g3v0381590 Lj3g3v0419520 Lj3g3v0420580 Lj3g3v0429240 Lj3g3v0429670 Lj3g3v0548300 Lj3g3v0666910 Lj3g3v0667930 Lj3g3v0719940 Lj3g3v0765990
Lj3g3v0786180 Lj3g3v0807640 Lj3g3v0807740 Lj3g3v0807750 Lj3g3v0808830 Lj3g3v0819900 Lj3g3v0821140 Lj3g3v0824710 Lj3g3v0937820 Lj3g3v1013320 Lj3g3v1074940 Lj3g3v1085200 Lj3g3v1101500 Lj3g3v1101580 Lj3g3v1124760 Lj3g3v1145810 Lj3g3v1182350 Lj3g3v1294380 Lj3g3v1380470 Lj3g3v1380480 Lj3g3v1404060 Lj3g3v1475650 Lj3g3v1603870 Lj3g3v1603880 Lj3g3v1605080
Lj3g3v1663530 Lj3g3v1855710 Lj3g3v1876200 Lj3g3v1876210 Lj3g3v2057510 Lj3g3v2058550 Lj3g3v2168410 Lj3g3v2186960 Lj3g3v2235770 Lj3g3v2236920 Lj3g3v2320560 Lj3g3v2519990 Lj3g3v2564460 Lj3g3v2576080 Lj3g3v2576080.3 Lj3g3v2576110 Lj3g3v2576530 Lj3g3v2661580 Lj3g3v2664370 Lj3g3v2667550 Lj3g3v2669610 Lj3g3v2681670 Lj3g3v2693310 Lj3g3v2723650 Lj3g3v2742960
Lj3g3v2809400 Lj3g3v2850110 Lj3g3v2920810 Lj3g3v2960710 Lj3g3v3016730 Lj3g3v3033250 Lj3g3v3053350 Lj3g3v3056890 Lj3g3v3117650 Lj3g3v3132910 Lj3g3v3211100 Lj3g3v3236540 Lj3g3v3336120 Lj3g3v3338150 Lj3g3v3386780 Lj3g3v3453440 Lj3g3v3513540 Lj3g3v3527100 Lj3g3v3527110 Lj3g3v3527280 Lj3g3v3527290 Lj3g3v3527550 Lj3g3v3639710 Lj3g3v3640090 Lj3g3v3654500
Lj3g3v3711300 Lj3g3v3725520 Lj3g3v3725530 Lj3g3v3754400 Lj4g3v0037530 Lj4g3v0119900 Lj4g3v0119910 Lj4g3v0119960 Lj4g3v0119980 Lj4g3v0151590 Lj4g3v0153690 Lj4g3v0166290 Lj4g3v0166300 Lj4g3v0166330 Lj4g3v0282240 Lj4g3v0340720 Lj4g3v0353460 Lj4g3v0387230 Lj4g3v0409520 Lj4g3v0412780 Lj4g3v0423100 Lj4g3v0449990 Lj4g3v0462770 Lj4g3v0473060 Lj4g3v0473480
Lj4g3v0484330 Lj4g3v0506850 Lj4g3v0510230 Lj4g3v0620080 Lj4g3v0684000 Lj4g3v0768500 Lj4g3v0793460 Lj4g3v0998940 Lj4g3v1034170 Lj4g3v1037750 Lj4g3v1108080 Lj4g3v1130570 Lj4g3v1235920 Lj4g3v1273460 Lj4g3v1289550 Lj4g3v1290600 Lj4g3v1327390 Lj4g3v1327580 Lj4g3v1329670 Lj4g3v1329820 Lj4g3v1329830 Lj4g3v1330040 Lj4g3v1330250 Lj4g3v1333360 Lj4g3v1335580
Lj4g3v1389290 Lj4g3v1428550 Lj4g3v1597010 Lj4g3v1599290 Lj4g3v1614730 Lj4g3v1633150 Lj4g3v1774680 Lj4g3v1881000 Lj4g3v1881120 Lj4g3v1893210 Lj4g3v1972110 Lj4g3v1982180 Lj4g3v1983360 Lj4g3v1983570 Lj4g3v2013050 Lj4g3v2023750 Lj4g3v2140150 Lj4g3v2215040 Lj4g3v2215050 Lj4g3v2215250 Lj4g3v2215320 Lj4g3v2215510 Lj4g3v2226750 Lj4g3v2253570 Lj4g3v2263920
Lj4g3v2267300 Lj4g3v2313710 Lj4g3v2351040 Lj4g3v2375000 Lj4g3v2468390 Lj4g3v2511710 Lj4g3v2573980 Lj4g3v2576060 Lj4g3v2603960 Lj4g3v2604420 Lj4g3v2618620 Lj4g3v2630940.3 Lj4g3v2704670 Lj4g3v2716950 Lj4g3v2730390 Lj4g3v2731620 Lj4g3v2765500 Lj4g3v2775540 Lj4g3v2801610 Lj4g3v2820050 Lj4g3v2820060 Lj4g3v2832040 Lj4g3v2871910 Lj4g3v2882110 Lj4g3v2949780
Lj4g3v2973630 Lj4g3v3003840 Lj4g3v3014200 Lj4g3v3058220 Lj4g3v3113160 Lj4g3v3113350 Lj4g3v3114130 Lj4g3v3114140 Lj5g3v0069820 Lj5g3v0080900 Lj5g3v0090530 Lj5g3v0091570 Lj5g3v0104830 Lj5g3v0104840 Lj5g3v0106030 Lj5g3v0196780 Lj5g3v0290410 Lj5g3v0308430 Lj5g3v0308440 Lj5g3v0308650 Lj5g3v0310340 Lj5g3v0347620 Lj5g3v0391490 Lj5g3v0404800 Lj5g3v0465950
Lj5g3v0528660 Lj5g3v0529460 Lj5g3v0539650 Lj5g3v0540130 Lj5g3v0554340 Lj5g3v0615450 Lj5g3v0615460 Lj5g3v0615520 Lj5g3v0626640 Lj5g3v0626650 Lj5g3v0657210 Lj5g3v0706550 Lj5g3v0769330 Lj5g3v0805260 Lj5g3v0817400 Lj5g3v0837710 Lj5g3v0837720 Lj5g3v0855810 Lj5g3v0875440 Lj5g3v0941840 Lj5g3v0962920 Lj5g3v1003190 Lj5g3v1015520 Lj5g3v1037100 Lj5g3v1048170
Lj5g3v1062550 Lj5g3v1107100 Lj5g3v1135110 Lj5g3v1176920 Lj5g3v1176990 Lj5g3v1188060 Lj5g3v1201260 Lj5g3v1204430 Lj5g3v1224670 Lj5g3v1357110 Lj5g3v1401630 Lj5g3v1427770 Lj5g3v1452270 Lj5g3v1498030 Lj5g3v1498180 Lj5g3v1533410 Lj5g3v1598290 Lj5g3v1665210 Lj5g3v1667290 Lj5g3v1674130 Lj5g3v1682500 Lj5g3v1696810 Lj5g3v1697130 Lj5g3v1811810 Lj5g3v1814910
Lj5g3v1873040 Lj5g3v1887350 Lj5g3v1956860 Lj5g3v2013770 Lj5g3v2027290 Lj5g3v2029620 Lj5g3v2046110 Lj5g3v2046170 Lj5g3v2060790 Lj5g3v2169460 Lj5g3v2179960 Lj5g3v2182500 Lj5g3v2182510 Lj5g3v2203980 Lj5g3v2237550 Lj5g3v2237640 Lj5g3v2238650 Lj5g3v2288650 Lj5g3v2288660 Lj5g3v2288830 Lj5g3v2297750 Lj5g3v2298120 Lj5g3v2298150 Lj6g3v0025640 Lj6g3v0028780
Lj6g3v0097490 Lj6g3v0098580 Lj6g3v0108690 Lj6g3v0145980 Lj6g3v0145990 Lj6g3v0217170 Lj6g3v0280840 Lj6g3v0498380 Lj6g3v0524100 Lj6g3v0526140 Lj6g3v0526150 Lj6g3v0573340 Lj6g3v0609660 Lj6g3v0610930 Lj6g3v0635250 Lj6g3v0657710 Lj6g3v0815750 Lj6g3v0815760 Lj6g3v0815810 Lj6g3v0830390 Lj6g3v0873270 Lj6g3v0886390 Lj6g3v0935910 Lj6g3v1018260 Lj6g3v1050200
Lj6g3v1052280 Lj6g3v1078060 Lj6g3v1078190 Lj6g3v1078560 Lj6g3v1078680 Lj6g3v1094790 Lj6g3v1211830 Lj6g3v1356510 Lj6g3v1443350 Lj6g3v1451870 Lj6g3v1527000 Lj6g3v1538100 Lj6g3v1589770 Lj6g3v1618380 Lj6g3v1722690 Lj6g3v1754510 Lj6g3v1790920 Lj6g3v1873600 Lj6g3v1880120 Lj6g3v1915850 Lj6g3v1918230 Lj6g3v1934110 Lj6g3v1934120 Lj6g3v1966510 Lj6g3v1971250
Lj6g3v1984490 Lj6g3v2006450 Lj6g3v2082580 Lj6g3v2083610 Lj6g3v2116820 Lj6g3v2135400 Lj6g3v2193530 Lj6g3v2218300 Lj6g3v2218330 Lj6g3v2274460 Ljchlorog3v0000020 Ljchlorog3v0013400 Ljmitog3v0000880
